Styrene degradation - Epilithonimonas zeae
KEGG pathway eze00643
Organism: Epilithonimonas zeae (Prokaryotes > Bacteria > Bacteroidota > Epilithonimonas)
Genes are placed on KEGG's reference pathway by orthology. The organism may not use every step.
Class: Metabolism > Xenobiotics biodegradation and metabolism

Reactions:
* Homogentisate => 4-Maleylacetoacetate. Homogentisate + Oxygen <=> 4-Maleylacetoacetate (R02519, EC 1.13.11.5). Catalysed by homogentisate 1,2-dioxygenase: KI430_15950.
* 4-Fumarylacetoacetate => Fumarate + Acetoacetate. Acetoacetate + Fumarate <=> 4-Fumarylacetoacetate + H2O (R01364, EC 3.7.1.2). Catalysed by fumarylacetoacetase: fahA (KI430_15975).
